Cell wall biosynthesis in Flavonifractor plautii YL31
Subsystem of AGORA2 Flavonifractor plautii YL31, a genome-scale metabolic model of Flavonifractor plautii YL31, version 2.01. It holds 53 reactions and 28 genes.

1. CDP-glycerol polyglycerophosphate glycerophosphotransferase
   N-Acetyl-beta-D-mannosaminyl-1,4-N-acetyl-D- glucosaminyldiphosphoundecaprenol + 45 CDPglycerol ⇌ 45 CMP + 45 H+ + Prenol-45n teichoic acid  (cytosol)

2. D-alanine-polyphosphoribitol ligase
   45 D-alanine + 45 ATP + Prenol-45n teichoic acid → 45 AMP + 45 H2O + 45 Diphosphate + Prenol-45n teichoic acid-alanine substituted  (cytosol)

3. Teichoic acid D-alanine substituted export
   Peptidoglycan polymer (n-1 subunits) + Prenol-45n teichoic acid-alanine substituted ⇌ glycerol teichoic acid (n=45), linked, D-ala substituted + Undecaprenyl phosphate  (cytosol)

4. UDP-N-acetylglucosamine:undecaprenylphosphate N-acetylglucosamine -1-phosphate transferase, EC 2.7.8.33
   UDP-N-acetyl-alpha-D-glucosamine(2-) + Undecaprenyl phosphate → UMP + Undecaprenyl diphospho N-acetyl-glucosamine  (cytosol)
   Genes: Flavonifractor_plautii_YL31__.RAST.CDS.2231

5. Minor teichoic acid synthesis (n=30)
   H2O + 30 UDP-N-acetyl-D-galactosamine(2-) + 30 UDPglucose ⇌ minor teichoic acid (acetylgalactosamine glucose phosphate, n=30) + 30 UDP + 30 UMP  (cytosol)

6. phospho-N-acetylmuramoyl-pentapeptide-transferase (gamma-glutamate), EC 2.7.8.13
   UDP-N-acetylmuramoyl-L-alanyl-gamma-D-glutamyl-L-lysyl-D-alanyl-D-alanine + Undecaprenyl phosphate → Undecaprenyl-diphospho-N-acetylmuramoyl-L-alanyl-gamma-D-glutamyl-L-lysyl-D-alanyl-D-alanine + UMP  (cytosol)
   Genes: Flavonifractor_plautii_YL31__.RAST.CDS.1208

7. UDP-N-acetylglucosamine-N-acetylmuramyl-(pentapeptide)pyrophosphoryl-undecaprenol N-acetylglucosamine transferase, EC 2.4.1.227
   Undecaprenyl-diphospho-N-acetylmuramoyl-L-alanyl-gamma-D-glutamyl-L-lysyl-D-alanyl-D-alanine + UDP-N-acetyl-alpha-D-glucosamine(2-) → H+ + Undecaprenyl-diphospho-N-acetylmuramoyl-(N-acetylglucosamine)-L-alanyl-gamma-D-glutamyl-L-lysyl-D-alanyl-D-alanine + UDP  (cytosol)
   Genes: Flavonifractor_plautii_YL31__.RAST.CDS.1210

8. glutamine synthetase (uaaGgla), EC 6.3.1.2
   ATP + Ammonium + Undecaprenyl-diphospho-N-acetylmuramoyl-(N-acetylglucosamine)-L-alanyl-gamma-D-glutamyl-L-lysyl-D-alanyl-D-alanine → ADP + H+ + phosphate + Undecaprenyl-diphospho-N-acetylmuramoyl-(N-acetylglucosamine)-L-alanyl-D-isoglutaminyl-L-lysyl-D-alanyl-D-alanine  (cytosol)
   Genes: Flavonifractor_plautii_YL31__.RAST.CDS.2425 or Flavonifractor_plautii_YL31__.RAST.CDS.2391

9. phospho-N-acetylmuramoyl-pentapeptide-transferase (meso-2,6-diaminopimelate), EC 2.7.8.13
   Undecaprenyl phosphate + UDP-N-acetylmuramoyl-L-alanyl-D-glutamyl-meso-2,6-diaminopimeloyl-D-alanyl-D-alanine → Undecaprenyl-diphospho-N-acetylmuramoyl-L-alanyl-D-glutamyl-meso-2,6-diaminopimeloyl-D-alanyl-D-alanine + UMP  (cytosol)
   Genes: Flavonifractor_plautii_YL31__.RAST.CDS.1208

10. UDP-N-acetylglucosamine-N-acetylmuramyl-(pentapeptide)pyrophosphoryl-undecaprenol N-acetylglucosamine transferase, EC 2.4.1.227
   UDP-N-acetyl-alpha-D-glucosamine(2-) + Undecaprenyl-diphospho-N-acetylmuramoyl-L-alanyl-D-glutamyl-meso-2,6-diaminopimeloyl-D-alanyl-D-alanine → H+ + Undecaprenyl-diphospho-N-acetylmuramoyl-(N-acetylglucosamine)-L-ala-D-glu-meso-2,6-diaminopimeloyl-D-ala-D-ala + UDP  (cytosol)
   Genes: Flavonifractor_plautii_YL31__.RAST.CDS.1210

11. glutamine synthetase (uaagmda), EC 6.3.1.2
   ATP + Ammonium + Undecaprenyl-diphospho-N-acetylmuramoyl-(N-acetylglucosamine)-L-ala-D-glu-meso-2,6-diaminopimeloyl-D-ala-D-ala → ADP + H+ + phosphate + Undecaprenyl-diphospho-N-acetylmuramoyl-(N-acetylglucosamine)-L-alanyl-D-glutaminyl-meso-2,6-diaminopimeloyl-D-alanyl-D-alanine  (cytosol)
   Genes: Flavonifractor_plautii_YL31__.RAST.CDS.2425 or Flavonifractor_plautii_YL31__.RAST.CDS.2391

12. Peptidoglycan subunit synthesis
   Peptidoglycan polymer (n-1 subunits) + H+ + Undecaprenyl-diphospho-N-acetylmuramoyl-(N-acetylglucosamine)-L-ala-D-glu-meso-2,6-diaminopimeloyl-D-ala-D-ala → Peptidoglycan polymer (n subunits) + CO2 + Undecaprenyl diphosphate  (cytosol)
   Genes: Flavonifractor_plautii_YL31__.RAST.CDS.1779

13. undecaprenyl-diphosphatase, EC 3.6.1.27
   H2O + Undecaprenyl diphosphate → H+ + phosphate + Undecaprenyl phosphate  (cytosol)
   Genes: Flavonifractor_plautii_YL31__.RAST.CDS.2239

14. Teichoic acid glucose substituted export
   Peptidoglycan polymer (n-1 subunits) + Prenol-45n teichoic acid-glucose substituted ⇌ glycerol teichoic acid (n=45), linked, glucose substituted + Undecaprenyl phosphate  (cytosol)

15. Teichoic acid unsubstituted export
   Peptidoglycan polymer (n-1 subunits) + Prenol-45n teichoic acid ⇌ glycerol teichoic acid (n=45), linked, unsubstituted + Undecaprenyl phosphate  (cytosol)

16. Polyglycerol-phosphate alpha-glucosyltransferase
   Prenol-45n teichoic acid + 45 UDPglucose ⇌ 45 H+ + Prenol-45n teichoic acid-glucose substituted + 45 UDP  (cytosol)

17. Ethanolamine ammonia-lyase, EC 4.3.1.7
   Ethanolamine → Acetaldehyde + Ammonium  (cytosol)
   Genes: (Flavonifractor_plautii_YL31__.RAST.CDS.3413 or Flavonifractor_plautii_YL31__.RAST.CDS.2921 or Flavonifractor_plautii_YL31__.RAST.CDS.493) or (Flavonifractor_plautii_YL31__.RAST.CDS.3414 or Flavonifractor_plautii_YL31__.RAST.CDS.495 or Flavonifractor_plautii_YL31__.RAST.CDS.2920 or Flavonifractor_plautii_YL31__.RAST.CDS.494)

18. glucosamine-1-phosphate N-acetyltransferase, EC 2.3.1.157
   Acetyl-CoA + D-Glucosamine 1-phosphate → N-Acetyl-D-glucosamine 1-phosphate + CoA + H+  (cytosol)
   Genes: (Flavonifractor_plautii_YL31__.RAST.CDS.70 or Flavonifractor_plautii_YL31__.RAST.CDS.3122) and (Flavonifractor_plautii_YL31__.RAST.CDS.70 or Flavonifractor_plautii_YL31__.RAST.CDS.3122)

19. glutamine synthetase (uaaAgld), EC 6.3.1.2
   ATP + Ammonium + Undecaprenyl-diphospho-N-acetylmuramoyl-(N-acetylglucosamine)-L-alanyl-D-glutamyl-L-lysyl-D-alanyl-D-alanine → ADP + H+ + phosphate + Undecaprenyl-diphospho-N-acetylmuramoyl-(N-acetylglucosamine)-L-alanyl-D-glutaminyl-L-lysyl-D-alanyl-D-alanine  (cytosol)
   Genes: Flavonifractor_plautii_YL31__.RAST.CDS.2391 or Flavonifractor_plautii_YL31__.RAST.CDS.2425

20. Hexadecanoyl(palmitoyl)-glycerol-3-phosphate O-acyltransferase
   Glycerol 3-phosphate + fa6coa,Iso-C16:0 CoA Isohexadecanoyl-CoA ⇌ 1-hexadecanoyl-sn-glycerol 3-phosphate + CoA  (cytosol)
   Genes: Flavonifractor_plautii_YL31__.RAST.CDS.2806 and Flavonifractor_plautii_YL31__.RAST.CDS.2180

21. isoheptadecanoyl-UDP-glucosyltransferase (monoglucosyl)
   1,2-Diisoheptadecanoyl-sn-glycerol + UDPglucose ⇌ H+ + Monoglucosyl-1,2 diisoheptadecanoylglycerol + UDP  (cytosol)
   Genes: Flavonifractor_plautii_YL31__.RAST.CDS.3079

22. isoheptadecanoyl-UDP-glucosyltransferase (diglucosyl)
   Monoglucosyl-1,2 diisoheptadecanoylglycerol + UDPglucose ⇌ Diglucosyl-1,2 diisoheptadecanoylglycerol + H+ + UDP  (cytosol)
   Genes: Flavonifractor_plautii_YL31__.RAST.CDS.3079

23. isopentadecanoyl-UDP-glucosyltransferase (monoglucosyl)
   1,2-Diisopentadecanoyl-sn-glycerol + UDPglucose ⇌ H+ + Monoglucosyl-1,2 diisopentadecanoylglycerol + UDP  (cytosol)
   Genes: Flavonifractor_plautii_YL31__.RAST.CDS.3079

24. isopentadecanoyl-UDP-glucosyltransferase (diglucosyl)
   Monoglucosyl-1,2 diisopentadecanoylglycerol + UDPglucose ⇌ Diglucosyl-1,2 diisopentadecanoylglycerol + H+ + UDP  (cytosol)
   Genes: Flavonifractor_plautii_YL31__.RAST.CDS.3079

25. isotetradecanoyl-UDP-glucosyltransferase (monoglucosyl)
   1,2-Diisotetradecanoyl-sn-glycerol + UDPglucose ⇌ H+ + Monoglucosyl-1,2 diisotetradecanoylglycerol + UDP  (cytosol)
   Genes: Flavonifractor_plautii_YL31__.RAST.CDS.3079

26. isotetradecanoyl-UDP-glucosyltransferase (diglucosyl)
   Monoglucosyl-1,2 diisotetradecanoylglycerol + UDPglucose ⇌ Diglucosyl-1,2 diisotetradecanoylglycerol + H+ + UDP  (cytosol)
   Genes: Flavonifractor_plautii_YL31__.RAST.CDS.3079

27. isohexadecanoyl-UDP-glucosyltransferase (monoglucosyl)
   1,2-Diisohexadecanoyl-sn-glycerol + UDPglucose ⇌ H+ + Monoglucosyl-1,2 diisohexadecanoylglycerol + UDP  (cytosol)
   Genes: Flavonifractor_plautii_YL31__.RAST.CDS.3079

28. isohexadecanoyl-UDP-glucosyltransferase (diglucosyl)
   Monoglucosyl-1,2 diisohexadecanoylglycerol + UDPglucose ⇌ Diglucosyl-1,2 diisohexadecanoylglycerol + H+ + UDP  (cytosol)
   Genes: Flavonifractor_plautii_YL31__.RAST.CDS.3079

29. Myristoyl-UDP-glucosyltransferase monoglucosyl
   1,2-Diacyl-sn-glycerol (ditetradecanoyl, n-C14:0) + UDPglucose ⇌ H+ + Monoglucosyl-1,2 dimyristoylglycerol + UDP  (cytosol)
   Genes: Flavonifractor_plautii_YL31__.RAST.CDS.3079

30. Myristoyl-UDP-glucosyltransferase diglucosyl
   Monoglucosyl-1,2 dimyristoylglycerol + UDPglucose ⇌ Diglucosyl-1,2 dimyristoylglycerol + H+ + UDP  (cytosol)
   Genes: Flavonifractor_plautii_YL31__.RAST.CDS.3079

31. phosphoglucosamine mutase, EC 5.4.2.10
   D-Glucosamine 1-phosphate ⇌ D-Glucosamine 6-phosphate  (cytosol)
   Genes: Flavonifractor_plautii_YL31__.RAST.CDS.2938 or Flavonifractor_plautii_YL31__.RAST.CDS.2063

32. Palmitoyl-UDP-glucosyltransferase monoglucosyl
   1,2-Diacyl-sn-glycerol (dihexadecanoyl, n-C16:0) + UDPglucose ⇌ H+ + Monoglucosyl-1,2 dipalmitoylglycerol + UDP  (cytosol)
   Genes: Flavonifractor_plautii_YL31__.RAST.CDS.3079

33. Palmitoyl-UDP-glucosyltransferase diglucosyl
   Monoglucosyl-1,2 dipalmitoylglycerol + UDPglucose ⇌ Diglucosyl-1,2 dipalmitoylglycerol + H+ + UDP  (cytosol)
   Genes: Flavonifractor_plautii_YL31__.RAST.CDS.3079

34. Stearoyl-glycerol-3-phosphate O-acyltransferase
   Glycerol 3-phosphate + Stearoyl-CoA (n-C18:0CoA) → 1-octadecanoyl-sn-glycerol 3-phosphate + CoA  (cytosol)
   Genes: Flavonifractor_plautii_YL31__.RAST.CDS.2806 and Flavonifractor_plautii_YL31__.RAST.CDS.2180

35. Stearoyl-UDP-glucosyltransferase monoglucosyl
   1,2-Diacyl-sn-glycerol (dioctadecanoyl, n-C18:0) + UDPglucose → H+ + Monoglucosyl-1,2 distearoylglycerol + UDP  (cytosol)
   Genes: Flavonifractor_plautii_YL31__.RAST.CDS.3079

36. Stearoyl-UDP-glucosyltransferase diglucosyl
   Monoglucosyl-1,2 distearoylglycerol + UDPglucose → Diglucosyl-1,2 distearoylglycerol + H+ + UDP  (cytosol)
   Genes: Flavonifractor_plautii_YL31__.RAST.CDS.3079

37. Tetradecanoyl-CoA(myristoyl)-glycerol-3-phosphate O-acyltransferase
   Glycerol 3-phosphate + Tetradecanoyl-CoA (n-C14:0CoA) ⇌ 1-tetradecanoyl-sn-glycerol 3-phosphate + CoA  (cytosol)
   Genes: Flavonifractor_plautii_YL31__.RAST.CDS.2806 and Flavonifractor_plautii_YL31__.RAST.CDS.2180

38. myristoyl-lipoteichoic acid synthesis (n=24), linked, N-acetylglucosamine substituted, EC 2.7.8.-
   Myristoyllipoteichoic acid (n=24), linked, unsubstituted + 24 UDP-N-acetyl-alpha-D-glucosamine(2-) ⇌ 24 H+ + Myristoyllipoteichoic acid (n=24), linked, N-acetyl-D-glucosamine + 24 UDP  (cytosol)
   Genes: Flavonifractor_plautii_YL31__.RAST.CDS.2231

39. palmitoyl-lipoteichoic acid synthesis (n=24), linked, N-acetylglucosamine substituted, EC 2.7.8.-
   Palmitoyllipoteichoic acid (n=24), linked, unsubstituted + 24 UDP-N-acetyl-alpha-D-glucosamine(2-) ⇌ 24 H+ + Palmitoyllipoteichoic acid (n=24), linked, N-acetyl-D-glucosamine + 24 UDP  (cytosol)
   Genes: Flavonifractor_plautii_YL31__.RAST.CDS.2231

40. stearoyl-lipoteichoic acid synthesis (n=24), linked, N-acetylglucosamine substituted, EC 2.7.8.-
   Stearoyllipoteichoic acid (n=24), linked, unsubstituted + 24 UDP-N-acetyl-alpha-D-glucosamine(2-) ⇌ 24 H+ + Stearoyllipoteichoic acid (n=24), linked, N-acetyl-D-glucosamine + 24 UDP  (cytosol)
   Genes: Flavonifractor_plautii_YL31__.RAST.CDS.2231

41. anteisopentadecanoyl-lipoteichoic acid synthesis (n=24), linked, N-acetylglucosamine substituted, EC 2.7.8.-
   Anteisopentadecanoyllipoteichoic acid (n=24), linked, unsubstituted + 24 UDP-N-acetyl-alpha-D-glucosamine(2-) ⇌ Anteisopentadecanoyllipoteichoic acid (n=24), linked, N-acetyl-D-glucosamine + 24 H+ + 24 UDP  (cytosol)
   Genes: Flavonifractor_plautii_YL31__.RAST.CDS.2231

42. anteisoheptadecanoyl-lipoteichoic acid synthesis (n=24), linked, N-acetylglucosamine substituted, EC 2.7.8.-
   Anteisoheptadecanoyllipoteichoic acid (n=24), linked, unsubstituted + 24 UDP-N-acetyl-alpha-D-glucosamine(2-) ⇌ Anteisoheptadecanoyllipoteichoic acid (n=24), linked, N-acetyl-D-glucosamine + 24 H+ + 24 UDP  (cytosol)
   Genes: Flavonifractor_plautii_YL31__.RAST.CDS.2231

43. isotetradecanoyl-lipoteichoic acid synthesis (n=24), linked, N-acetylglucosamine substituted, EC 2.7.8.-
   Isotetradecanoyllipoteichoic acid (n=24), linked, unsubstituted + 24 UDP-N-acetyl-alpha-D-glucosamine(2-) ⇌ 24 H+ + Isotetradecanoyllipoteichoic acid (n=24), linked, N-acetyl-D-glucosamine + 24 UDP  (cytosol)
   Genes: Flavonifractor_plautii_YL31__.RAST.CDS.2231

44. isopentadecanoyl-lipoteichoic acid synthesis (n=24), linked, N-acetylglucosamine substituted, EC 2.7.8.-
   Isopentadecanoyllipoteichoic acid (n=24), linked, unsubstituted + 24 UDP-N-acetyl-alpha-D-glucosamine(2-) ⇌ 24 H+ + Isopentadecanoyllipoteichoic acid (n=24), linked, N-acetyl-D-glucosamine + 24 UDP  (cytosol)
   Genes: Flavonifractor_plautii_YL31__.RAST.CDS.2231

45. isohexadecanoyl-lipoteichoic acid synthesis (n=24), linked, N-acetylglucosamine substituted, EC 2.7.8.-
   Isohexadecanoyllipoteichoic acid (n=24), linked, unsubstituted + 24 UDP-N-acetyl-alpha-D-glucosamine(2-) ⇌ 24 H+ + Isohexadecanoyllipoteichoic acid (n=24), linked, N-acetyl-D-glucosamine + 24 UDP  (cytosol)
   Genes: Flavonifractor_plautii_YL31__.RAST.CDS.2231

46. isoheptadecanoyl-lipoteichoic acid synthesis (n=24), linked, N-acetylglucosamine substituted, EC 2.7.8.-
   Isoheptadecanoyllipoteichoic acid (n=24), linked, unsubstituted + 24 UDP-N-acetyl-alpha-D-glucosamine(2-) ⇌ 24 H+ + Isoheptadecanoyllipoteichoic acid (n=24), linked, N-acetyl-D-glucosamine + 24 UDP  (cytosol)
   Genes: Flavonifractor_plautii_YL31__.RAST.CDS.2231

47. UDP-N-acetylenolpyruvoylglucosamine reductase, EC 1.1.1.158
   H+ + NADPH + UDP-N-acetyl-3-O-(1-carboxyvinyl)-D-glucosamine → NADP+ + UDP-N-acetylmuramate  (cytosol)
   Genes: Flavonifractor_plautii_YL31__.RAST.CDS.2417

48. UDP-N-acetylmuramoyl-L-alanine synthetase, EC 6.3.2.8
   L-alanine + ATP + UDP-N-acetylmuramate → ADP + H+ + phosphate + UDP-N-acetylmuramoyl-L-alanine  (cytosol)
   Genes: Flavonifractor_plautii_YL31__.RAST.CDS.1180

49. UDP-N-acetylmuramoyl-L-alanyl-D-glutamate synthetase, EC 6.3.2.9
   ATP + D-Glutamate + UDP-N-acetylmuramoyl-L-alanine → ADP + H+ + phosphate + UDP-N-acetylmuramoyl-L-alanyl-D-glutamate  (cytosol)
   Genes: Flavonifractor_plautii_YL31__.RAST.CDS.2055

50. UDP-N-acetylmuramoyl-L-alanyl-D-glutamyl-meso-2,6-diaminopimelate synthetase, EC 6.3.2.13
   meso-2,6-Diaminoheptanedioate + ATP + UDP-N-acetylmuramoyl-L-alanyl-D-glutamate → ADP + H+ + phosphate + UDP-N-acetylmuramoyl-L-alanyl-D-gamma-glutamyl-meso-2,6-diaminopimelate  (cytosol)
   Genes: Flavonifractor_plautii_YL31__.RAST.CDS.1207 or Flavonifractor_plautii_YL31__.RAST.CDS.299

51. UDP-N-acetylmuramoyl-L-alanyl-D-glutamyl-meso-2,6-diaminopimeloyl-D-alanyl-D-alanine synthetase, EC 6.3.2.15
   D-Alanyl-D-alanine + ATP + UDP-N-acetylmuramoyl-L-alanyl-D-gamma-glutamyl-meso-2,6-diaminopimelate → ADP + H+ + phosphate + UDP-N-acetylmuramoyl-L-alanyl-D-glutamyl-meso-2,6-diaminopimeloyl-D-alanyl-D-alanine  (cytosol)

52. Undecaprenyl diphosphate synthase, EC 2.5.1.31
   Farnesyl diphosphate + 8 Isopentenyl diphosphate → 8 Diphosphate + Undecaprenyl diphosphate  (cytosol)
   Genes: Flavonifractor_plautii_YL31__.RAST.CDS.1930

53. URFGTT, EC 2.1.1.-
   2-Octaprenyl-6-methoxy-1,4-benzoquinone + S-Adenosyl-L-methionine → 2-Octaprenyl-3-methyl-6-methoxy-1,4-benzoquinone + S-Adenosyl-L-homocysteine + H+  (cytosol)
   Genes: Flavonifractor_plautii_YL31__.RAST.CDS.2480

Genes: Flavonifractor_plautii_YL31__.RAST.CDS.2231, Flavonifractor_plautii_YL31__.RAST.CDS.3413, Flavonifractor_plautii_YL31__.RAST.CDS.2921, Flavonifractor_plautii_YL31__.RAST.CDS.493, Flavonifractor_plautii_YL31__.RAST.CDS.3414, Flavonifractor_plautii_YL31__.RAST.CDS.495, Flavonifractor_plautii_YL31__.RAST.CDS.2920, Flavonifractor_plautii_YL31__.RAST.CDS.494, Flavonifractor_plautii_YL31__.RAST.CDS.70, Flavonifractor_plautii_YL31__.RAST.CDS.3122, Flavonifractor_plautii_YL31__.RAST.CDS.2391, Flavonifractor_plautii_YL31__.RAST.CDS.2425, Flavonifractor_plautii_YL31__.RAST.CDS.2806, Flavonifractor_plautii_YL31__.RAST.CDS.2180, Flavonifractor_plautii_YL31__.RAST.CDS.3079, Flavonifractor_plautii_YL31__.RAST.CDS.1208, Flavonifractor_plautii_YL31__.RAST.CDS.1779, Flavonifractor_plautii_YL31__.RAST.CDS.2938, Flavonifractor_plautii_YL31__.RAST.CDS.2063, Flavonifractor_plautii_YL31__.RAST.CDS.1207, Flavonifractor_plautii_YL31__.RAST.CDS.299, Flavonifractor_plautii_YL31__.RAST.CDS.1210, Flavonifractor_plautii_YL31__.RAST.CDS.2055, Flavonifractor_plautii_YL31__.RAST.CDS.1180, Flavonifractor_plautii_YL31__.RAST.CDS.2417, Flavonifractor_plautii_YL31__.RAST.CDS.2239, Flavonifractor_plautii_YL31__.RAST.CDS.1930, Flavonifractor_plautii_YL31__.RAST.CDS.2480